One subsystem of Gut microbiome atlas model msp_0945, a genome-scale metabolic model of unclassified Coprococcus (metagenomic species pangenome msp_0945): 8 reactions.
The model file names no subsystems; reactions are grouped by the subsystem or pathway that their identifiers have in BiGG, VMH, KEGG or MetaCyc, so a group may be only a fragment of its pathway.

1. 4-Hydroxy-2-oxoglutarate glyoxylate-lyase, EC 4.1.3.16, 4.1.1.3, 4.1.2.14
   4-Hydroxy-2-oxoglutarate -> Pyruvate + Glyoxalate  (cytosol)

2. Glycolate:NAD+ oxidoreductase, EC 1.1.1.26, 1.1.1.29
   NADH + Glyoxalate + H+ -> NAD + Glycolate  (cytosol)

3. (S)-2-Hydroxy-acid:oxygen 2-oxidoreductase, EC 1.1.3.15
   O2 + Glycolate -> H2O2 + Glyoxalate  (cytosol)

4. Formate:NAD+ oxidoreductase, EC 1.2.1.2
   NAD + Formate -> NADH + CO2  (cytosol)

5. 2-Phosphoglycolate phosphohydrolase, EC 3.1.3.18
   H2O + 2-Phosphoglycolate -> Phosphate + H+ + Glycolate  (cytosol)

6. Glycol:NAD+ oxidoreductase, EC 1.1.1.77
   NAD + 1,2-Ethanediol <-> NADH + H+ + Glycolaldehyde  (cytosol)

7. glycolaldehyde:NAD+ oxidoreductase, EC 1.2.1.21
   H2O + NAD + Glycolaldehyde -> NADH + 2 H+ + Glycolate  (cytosol)

8. (3R)-3-Hydroxybutanoyl-CoA hydro-lyase, EC 4.2.1.55
   (R)-3-Hydroxybutanoyl-CoA <-> H2O + Crotonyl-CoA  (cytosol)

Subsystem: Glyoxylate and dicarboxylate metabolism